Organism: Rattus norvegicus (translated from human by orthology)
Evidence: text mining, prediction, high-throughput screens or automatic expansion of pathway diagrams; not curated as such by hand

Text-mined or predicted regulation:
- Phosphorylation at Tyr641 by Il4 [BEL-Large-Corpus, REACH, Sparser; PMID 17306571, 18852293, 22142941, 24508458, 25428220, 29925830, 33504618]; Il13 [REACH, RLIMS-P, Sparser; PMID 18852293, 26208975, 29771943]; Ptpn2 [NCI-PID; PMID 17210636, 18716132]; Jak3 [REACH; PMID 10776786, 26758199]; A0A8I6AM23 [REACH, Sparser; PMID 22000020, 30532138]; Arg1 [REACH; PMID 28811825]; Actb [REACH; PMID 28811825]; Osm [REACH, Sparser; PMID 16547273]; Jak2 [REACH; PMID 10776786]; Erbin [REACH, Sparser; PMID 33707428]; Hgf [REACH, Sparser; PMID 29771943]

Target: NP+001037715
Identifier: NP_001037715